A KEGG organism pathway
Organism: Acinetobacter baylyi (Prokaryotes > Bacteria > other Gammaproteobacteria > Acinetobacter)
Projected from a reference pathway through KEGG orthologs, so not all of it need apply to this organism.

## Reaction sequence 1
(1) L-Serine <=> O-Acetyl-L-serine. L-Serine + Acetyl-CoA <=> O-Acetyl-L-serine + CoA (R00586, EC 2.3.1.30). Catalysed by serine O-acetyltransferase: srpH (ACIAD1584), srpH (ACIAD1763), cysE (ACIAD2091).
(2) O-Acetyl-L-serine + Hydrogen sulfide => L-Cysteine. O-Acetyl-L-serine + Hydrogen sulfide <=> L-Cysteine + Acetate (R00897, EC 2.5.1.47). Catalysed by cysteine synthase: cysK (ACIAD1662).

## Reaction sequence 2 (genes listed for only part of it)
(1) L-Aspartate => 4-Phospho-L-aspartate. ATP + L-Aspartate <=> ADP + 4-Phospho-L-aspartate (R00480, EC 2.7.2.4). Catalysed by aspartate kinase: lysC (ACIAD1252).
(2) 4-Phospho-L-aspartate => L-Aspartate 4-semialdehyde. L-Aspartate 4-semialdehyde + Orthophosphate + NADP+ <=> 4-Phospho-L-aspartate + NADPH + H+ (R02291, EC 1.2.1.11). Catalysed by aspartate-semialdehyde dehydrogenase: asd (ACIAD0479).
(3) L-Aspartate 4-semialdehyde <=> L-Homoserine. L-Homoserine + NAD+ <=> L-Aspartate 4-semialdehyde + NADH + H+ (R01773, EC 1.1.1.3). Catalysed by homoserine dehydrogenase: hom (ACIAD0264). Alternatively: L-Homoserine + NADP+ <=> L-Aspartate 4-semialdehyde + NADPH + H+ (R01775, EC 1.1.1.3). Catalysed by homoserine dehydrogenase: hom.
(4) L-Homoserine <=> O-Succinyl-L-homoserine. Succinyl-CoA + L-Homoserine <=> CoA + O-Succinyl-L-homoserine (R01777, EC 2.3.1.46). Catalysed by homoserine O-acetyltransferase/O-succinyltransferase: metX (ACIAD0529).
(5) O-Succinyl-L-homoserine => L-Cystathionine. Reaction R03260. No gene is listed for this step.
(6) From the product of step 3: L-Homoserine => O-Phospho-L-homoserine. Reaction R01771. No gene is listed for this step.
(7) O-Phospho-L-homoserine => L-Cystathionine. Reaction R13363. No gene is listed for this step.
(8) L-Cystathionine => L-Homocysteine. L-Cystathionine + H2O <=> L-Homocysteine + Ammonia + Pyruvate (R01286, EC 4.4.1.13). Catalysed by cysteine-S-conjugate beta-lyase: ACIAD3222.
(9) L-Homocysteine => L-Methionine. 5-Methyltetrahydrofolate + L-Homocysteine <=> Tetrahydrofolate + L-Methionine (R00946, EC 2.1.1.13). Catalysed by 5-methyltetrahydrofolate--homocysteine methyltransferase: metH (ACIAD1045). Alternatively: 5-Methyltetrahydropteroyltri-L-glutamate + L-Homocysteine <=> Tetrahydropteroyltri-L-glutamate + L-Methionine (R04405, EC 2.1.1.14). Catalysed by 5-methyltetrahydropteroyltriglutamate--homocysteine methyltransferase: metE (ACIAD3523).

## Reaction sequence 3 (genes listed for only part of it)
(1) L-Methionine => S-Adenosyl-L-methionine. Orthophosphate + Diphosphate + S-Adenosyl-L-methionine <=> ATP + L-Methionine + H2O (R00177, EC 2.5.1.6). Catalysed by S-adenosylmethionine synthetase: metK (ACIAD2037).
(2) S-Adenosyl-L-methionine => S-Adenosyl-L-homocysteine. Reaction R04858. No gene is listed for this step.
(3) S-Adenosyl-L-homocysteine => L-Homocysteine. S-Adenosyl-L-homocysteine + H2O <=> Adenosine + L-Homocysteine (R00192, EC 3.13.2.1). Catalysed by adenosylhomocysteinase: sahH (ACIAD2282).
(4) L-Serine + L-Homocysteine => L-Cystathionine. Reaction R01290. No gene is listed for this step.

## Further reactions
  5'-Methylthioadenosine => 5-Methylthio-D-ribose. 5'-Methylthioadenosine + H2O <=> Adenine + 5-Methylthio-D-ribose (R01401, EC 3.2.2.9). Catalysed by adenosylhomocysteine nucleosidase: ACIAD0773, ACIAD3146.
  5'-Methylthioadenosine => S-Methyl-5-thio-D-ribose 1-phosphate. 5'-Methylthioadenosine + Orthophosphate <=> Adenine + S-Methyl-5-thio-D-ribose 1-phosphate (R01402, EC 2.4.2.28). Catalysed by purine-nucleoside/S-methyl-5'-thioadenosine phosphorylase / adenosine deaminase: ACIAD2896.
  4-Methylthio-2-oxobutanoic acid => L-Methionine. 4-Methylthio-2-oxobutanoic acid + L-Glutamate <=> L-Methionine + 2-Oxoglutarate (R07396, EC 2.6.1.57). Catalysed by aromatic-amino-acid transaminase: tyrB (ACIAD0112).
  S-Adenosyl-L-homocysteine => S-Ribosyl-L-homocysteine. S-Adenosyl-L-homocysteine + H2O <=> S-Ribosyl-L-homocysteine + Adenine (R00194, EC 3.2.2.9). Catalysed by adenosylhomocysteine nucleosidase: ACIAD0773, ACIAD3146.
  Methanethiol => L-Methionine. O-Acetyl-L-homoserine + Methanethiol <=> L-Methionine + Acetate (R00651, EC 2.5.1.49). Catalysed by O-acetylhomoserine (thiol)-lyase: metY (ACIAD3382).
  L-Homoserine => O-Acetyl-L-homoserine. Acetyl-CoA + L-Homoserine <=> CoA + O-Acetyl-L-homoserine (R01776, EC 2.3.1.31). Catalysed by homoserine O-acetyltransferase/O-succinyltransferase: metX.
  O-Acetyl-L-homoserine => L-Homocysteine. O-Acetyl-L-homoserine + Hydrogen sulfide <=> L-Homocysteine + Acetate (R01287, EC 2.5.1.49). Catalysed by O-acetylhomoserine (thiol)-lyase: metY.
  O-Acetyl-L-homoserine => L-Homocysteine. O-Acetyl-L-homoserine + Thiosulfate + Thioredoxin + H+ <=> L-Homocysteine + Sulfite + Thioredoxin disulfide + Acetate (R02026). Catalysed by O-acetylhomoserine (thiol)-lyase: metY.
  2-Oxobutanoate <=> (S)-2-Aminobutanoate. (S)-2-Aminobutanoate + 2-Oxoglutarate <=> 2-Oxobutanoate + L-Glutamate (R10991, EC 2.6.1.42). Catalysed by branched-chain amino acid aminotransferase: ilvE (ACIAD0597).
  (S)-2-Aminobutanoate => gamma-L-Glutamyl-L-2-aminobutyrate. ATP + L-Glutamate + (S)-2-Aminobutanoate <=> ADP + Orthophosphate + gamma-L-Glutamyl-L-2-aminobutyrate (R10993, EC 6.3.2.2). Catalysed by glutamate---cysteine ligase: gshA (ACIAD3549).
  O-Succinyl-L-homoserine => L-Homocysteine. O-Succinyl-L-homoserine + Hydrogen sulfide <=> L-Homocysteine + Succinate (R01288, EC 2.5.1.-). Catalysed by O-succinylhomoserine sulfhydrylase: metZ (ACIAD2314).
  L-Cysteine <=> Pyruvate. L-Cysteine + H2O <=> Hydrogen sulfide + Pyruvate + Ammonia (R00782, EC 4.4.1.13). Catalysed by cysteine-S-conjugate beta-lyase: ACIAD3222.
  3-Sulfino-L-alanine => 3-Sulfinylpyruvate. 3-Sulfino-L-alanine + 2-Oxoglutarate <=> 3-Sulfinylpyruvate + L-Glutamate (R02619, EC 2.6.1.1). Catalysed by aspartate aminotransferase: aspC (ACIAD2574).
  Mercaptopyruvate => Pyruvate. Mercaptopyruvate + Thioredoxin <=> Hydrogen sulfide + Pyruvate + Thioredoxin disulfide (R03105, EC 2.8.1.2). Catalysed by thiosulfate/3-mercaptopyruvate sulfurtransferase: rhdA (ACIAD3561).
  L-Cysteine <=> Mercaptopyruvate. L-Cysteine + 2-Oxoglutarate <=> Mercaptopyruvate + Glutamate (R00896, EC 2.6.1.1). Catalysed by aspartate aminotransferase: aspC.
  L-Cysteate <=> 3-Sulfopyruvate. L-Cysteate + 2-Oxoglutarate <=> 3-Sulfopyruvate + L-Glutamate (R02433, EC 2.6.1.1). Catalysed by aspartate aminotransferase: aspC.
  L-Cystine => Thiocysteine. L-Cystine + H2O <=> Pyruvate + Ammonia + Thiocysteine (R02408, EC 4.4.1.13). Catalysed by cysteine-S-conjugate beta-lyase: ACIAD3222.
  O-Phospho-L-serine <=> 3-Phosphonooxypyruvate. O-Phospho-L-serine + 2-Oxoglutarate <=> 3-Phosphonooxypyruvate + L-Glutamate (R04173, EC 2.6.1.52). Catalysed by phosphoserine aminotransferase: serC (ACIAD2647).
  3-Phosphonooxypyruvate <=> 3-Phospho-D-glycerate. 3-Phospho-D-glycerate + NAD+ <=> 3-Phosphonooxypyruvate + NADH + H+ (R01513, EC 1.1.1.95). Catalysed by D-3-phosphoglycerate dehydrogenase / 2-oxoglutarate reductase: serA (ACIAD3302).
  O-Phospho-L-serine => L-Cysteine. O-Phospho-L-serine + Hydrogen sulfide <=> L-Cysteine + Orthophosphate (R07274, EC 2.5.1.47). Catalysed by cysteine synthase: cysK.
  O-Acetyl-L-serine => S-Sulfo-L-cysteine. O-Acetyl-L-serine + Thiosulfate <=> S-Sulfo-L-cysteine + Acetate (R03132, EC 2.5.1.144). Catalysed by S-sulfo-L-cysteine synthase (O-acetyl-L-serine-dependent): cysM (ACIAD3071).
  (2R)-3-Sulfolactate <=> 3-Sulfopyruvate. (2R)-3-Sulfolactate + NAD+ <=> 3-Sulfopyruvate + NADH + H+ (R07136, EC 1.1.1.37). Catalysed by malate dehydrogenase: mdh (ACIAD3155).

The pathway described above: Cysteine and methionine metabolism - Acinetobacter baylyi
KEGG pathway aci00270
Class: Metabolism > Amino acid metabolism

## Modules complete in this genome
  Cysteine biosynthesis, serine => cysteine (M00021)
